Organism: Thermoanaerobacter italicus Ab9, genome GCF_000025645.1 (Clostridia); 8 of 8 orthologous groups of one pathway present.

- NtpA, Archaeal/vacuolar-type H+-ATPase catalytic subunit A/Vma1 (COG1155; EC 7.1.2.2): THIT_RS11655 (WP_012996225.1, 590 aa)
  ATP + H2O + 4 H(+)(in) = ADP + phosphate + 5 H(+)(out)
- NtpB, Archaeal/vacuolar-type H+-ATPase subunit B/Vma2 (COG1156; EC 7.1.2.2): THIT_RS11650 (WP_012996224.1, 459 aa)
  ATP + H2O + 4 H(+)(in) = ADP + phosphate + 5 H(+)(out)
- NtpI, Archaeal/vacuolar-type H+-ATPase subunit I/STV1 (COG1269; EC 7.1.2.2): THIT_RS11680 (WP_245522837.1, 652 aa)
  ATP + H2O + 4 H(+)(in) = ADP + phosphate + 5 H(+)(out)
- NtpE, Archaeal/vacuolar-type H+-ATPase subunit E/Vma4 (COG1390; EC 7.1.2.2): THIT_RS11670 (WP_012996228.1, 200 aa)
  ATP + H2O + 4 H(+)(in) = ADP + phosphate + 5 H(+)(out)
- NtpD, Archaeal/vacuolar-type H+-ATPase subunit D/Vma8 (COG1394; EC 7.1.2.2): THIT_RS11645 (WP_198002292.1, 209 aa)
  ATP + H2O + 4 H(+)(in) = ADP + phosphate + 5 H(+)(out)
- NtpF, Archaeal/vacuolar-type H+-ATPase subunit F/Vma7 (COG1436; EC 7.1.2.2): THIT_RS11660 (WP_012996226.1, 109 aa)
  ATP + H2O + 4 H(+)(in) = ADP + phosphate + 5 H(+)(out)
- NtpC, Archaeal/vacuolar-type H+-ATPase subunit C/Vma6 (COG1527; EC 7.1.2.2): THIT_RS11665 (WP_012996227.1, 334 aa)
  ATP + H2O + 4 H(+)(in) = ADP + phosphate + 5 H(+)(out)
- NtpH, Archaeal/vacuolar-type H+-ATPase subunit H (COG2811; EC 7.1.2.2): THIT_RS11685 (WP_012996230.1, 107 aa)
  ATP + H2O + 4 H(+)(in) = ADP + phosphate + 5 H(+)(out)

Pathway or system: A/V-type ATP synthase.
